Organism: Thermoactinomyces daqus. Proteins placed by automatic annotation (unreviewed entries).

Member: N-acetylmuramic acid 6-phosphate etherase (EC 4.2.1.126). Genes: murQ (H1164_01000, A0A7W2AGU4), murQ (H1164_17540, A0A7W2AKA2)
  N-acetyl-D-muramate 6-phosphate + H2O = N-acetyl-D-glucosamine 6-phosphate + (R)-lactate [RHEA:26410]

Pathway: N-acetylmuramate degradation (amino-sugar metabolism) in Thermoactinomyces daqus.
